Tetrahydrofolate biosynthesis in Pseudoclavibacter terrae

Class: Cofactor biosynthesis. Proteins placed by automatic annotation (unreviewed entries).

Sub-pathway: 2-amino-4-hydroxy-6-hydroxymethyl-7,8-dihydropteridine diphosphate from 7,8-dihydroneopterin triphosphate
Step 4 of 4: 2-amino-4-hydroxy-6-hydroxymethyldihydropteridine diphosphokinase (EC 2.7.6.3); dihydroneopterin aldolase (EC 4.1.2.25). Genes: folK (F8O03_01825, A0A7J5B4R9)
  6-hydroxymethyl-7,8-dihydropterin + ATP = (7,8-dihydropterin-6-yl)methyl diphosphate + AMP + H(+) [RHEA:11412]
  7,8-dihydroneopterin = 6-hydroxymethyl-7,8-dihydropterin + glycolaldehyde [RHEA:10540]

Sub-pathway: 5,6,7,8-tetrahydrofolate from 7,8-dihydrofolate
Step 1 of 1: dihydrofolate reductase (EC 1.5.1.3). Genes: F8O03_01615 (A0A7J5B716)
  (6S)-5,6,7,8-tetrahydrofolate + NADP(+) = 7,8-dihydrofolate + NADPH + H(+) [RHEA:15009]

Not placed at a step:
Other members. Genes: folP (F8O03_12325, A0A7J5AZS1)
